Protoporphyrin-IX biosynthesis in Chryseobacterium geocarposphaerae

Class: Porphyrin-containing compound metabolism. Proteins placed by automatic annotation (unreviewed entries).

Sub-pathway: 5-aminolevulinate from L-glutamyl-tRNA(Glu)
Step 1 of 2: glutamyl-tRNA reductase (EC 1.2.1.70). Genes: hemA (CLV73_2740, A0A2M9C1S0)
  (S)-4-amino-5-oxopentanoate + tRNA(Glu) + NADP(+) = L-glutamyl-tRNA(Glu) + NADPH + H(+) [RHEA:12344]
Step 2 of 2: glutamate-1-semialdehyde 2,1-aminomutase (EC 5.4.3.8). Genes: hemL (CLV73_1695, A0A2M9CA34)
  (S)-4-amino-5-oxopentanoate = 5-aminolevulinate [RHEA:14265]

Sub-pathway: coproporphyrinogen-III from 5-aminolevulinate
Step 1 of 4: porphobilinogen synthase (EC 4.2.1.24). Genes: CLV73_1795 (A0A2M9CA91)
  2 5-aminolevulinate = porphobilinogen + 2 H2O + H(+) [RHEA:24064]
Step 4 of 4: uroporphyrinogen decarboxylase (EC 4.1.1.37). Genes: hemE (CLV73_2745, A0A2M9C1S4)
  uroporphyrinogen III + 4 H(+) = coproporphyrinogen III + 4 CO2 [RHEA:19865]

Sub-pathway: protoporphyrinogen-IX from coproporphyrinogen-III (AdoMet route)
Step 1 of 1: coproporphyrinogen dehydrogenase (EC 1.3.98.3). Genes: CLV73_0283 (A0A2M9C664)
  coproporphyrinogen III + 2 S-adenosyl-L-methionine = protoporphyrinogen IX + 2 5'-deoxyadenosine + 2 L-methionine + 2 CO2 [RHEA:15425]

Sub-pathway: protoporphyrin-IX from protoporphyrinogen-IX
Step 1 of 1. Genes: CLV73_0124 (A0A2M9C5N6)
  protoporphyrinogen IX + 3 A = protoporphyrin IX + 3 AH2 [RHEA:62000]
